5-phospho-alpha-D-ribose 1-diphosphate biosynthesis in Pseudohaemophilus paraphrohaemolyticus

Class: Metabolic intermediate biosynthesis. Proteins placed by automatic annotation (unreviewed entries).

Sub-pathway: 5-phospho-alpha-D-ribose 1-diphosphate from D-ribose 5-phosphate (route I)
Step 1 of 1: ribose-phosphate diphosphokinase (EC 2.7.6.1). Genes: prs (DPV92_00115, A0A369ZPS9)
  D-ribose 5-phosphate + ATP = 5-phospho-alpha-D-ribose 1-diphosphate + AMP + H(+) [RHEA:15609]
